Organism: Arabidopsis thaliana
Source: PlantRegMap
Method: promoter motif matches that lie in conserved elements or pass the FunTFBS conservation filter

Targets with a functional binding site (FunTFBS) (9):
AT3G08630 AT4G31441 AT5G03660 AT5G45450 AT5G52545 OCP3 TOM2A WIP3 WRKY11

Targets with a motif in a conserved element (131):
AT1G23410, BRS1, AT2G07761, AT5G01950, AT2G24620, AT4G01150, AT1G16290, AT5G58160, LPA19, MAP18, IQD30, AT4G27090, AT3G10470, AT1G33612, AT1G64870, PCAP1, PCL1, AT1G05390, AT1G70220, MYB59, SMT1, AT3G53870, HCF244, ACA4, YUC1,
BGAL14, APPR6, CGR3, AT1G68580, HK2, AT1G72510, TBL41, AT5G01960, ERF6, ABCI11, AT2G31010, AT1G10770, AT1G13040, AT5G63830, KAK, QC, AT1G33610, NUDT22, ZIP9, GER2, AT3G12590, AT1G55360, AT3G53440, AT1G16489, BZIP53,
GDCH, CLE2, AT4G10815, AT2G07762, CYCP1;1, AT4G38552, AT2G07756, NTRB, AT1G16480, ATMG00800, AT3G14460, AT4G11790, ATAF2, SUN1, NFU5, RSW3, EXL5, ATMG00790, AT1G14500, AT2G46320, AT3G53430, ATMG00340, AT5G20400, AT3G20790, LGT8,
ATMG01110, AT2G01130, nad4L, AT5G56745, AT3G62422, TOP6B, AT5G11330, emb2731, AT2G20613, AT2G39110, AT5G66720, ATMG00640, AT4G26005, AT5G11340, AT1G33590, FUT2, AT3G46630, AT4G02100, AT4G22350, AT4G34760, SGR2, AT4G32420, AT2G39910, AT1G76050, AT3G04830,
AT3G02190, AE7, ATCG00940, PDE320, AT5G64730, LHY, AT1G49520, AT3G02010, LGT9, GAPCP-2, AT4G22360, AT2G42150, CYP72C1, AT2G43550, ATCG01190, AT4G22730, ATMG00450, RPL18AA, RANGAP1, AT3G02390, AT1G05400, ABCG25, AT1G14820, AT4G31985, ATMG00350,
ATVPS33, VPS25, EC1.5, AT1G47271, ckl4, AT1G61350

Regulon: DAZ1 targets
Transcription factor gene: AT2G17180
Family: C2H2
Product: C2H2-like zinc finger protein
